A KEGG organism pathway
Organism: Pelotomaculum thermopropionicum (Prokaryotes > Bacteria > Clostridia > Pelotomaculum)
Derived from the reference map by orthology, which does not show that the pathway is active here.

Reaction sequence 1 (genes listed for only part of it)
(1) Acetyl-CoA => Pyruvate. 2 Reduced ferredoxin + Acetyl-CoA + CO2 + 2 H+ <=> 2 Oxidized ferredoxin + Pyruvate + CoA (R01196, EC 1.2.7.1, 1.2.7.11). Catalysed by 2-oxoglutarate/2-oxoacid ferredoxin oxidoreductase subunit alpha: PorA (PTH_0056), PorA (PTH_0847), PorA (PTH_1205); 2-oxoglutarate/2-oxoacid ferredoxin oxidoreductase subunit beta: PorB (PTH_0057), PorB (PTH_0846), PorB (PTH_1206); pyruvate-ferredoxin/flavodoxin oxidoreductase: MmcM (PTH_1369). Alternatively: Pyruvate + CoA + Oxidized flavodoxin <=> Acetyl-CoA + CO2 + Reduced flavodoxin (R10866, EC 1.2.8.1). Catalysed by pyruvate-ferredoxin/flavodoxin oxidoreductase: MmcM.
(2) Pyruvate => Phosphoenolpyruvate. ATP + Pyruvate + Orthophosphate <=> AMP + Phosphoenolpyruvate + Diphosphate (R00206, EC 2.7.9.1). Catalysed by pyruvate, orthophosphate dikinase: PpsA (PTH_0903).
(3) Phosphoenolpyruvate => Oxaloacetate. Reaction R00345. No gene is listed for this step.
(4) Oxaloacetate => (S)-Malate. (S)-Malate + NAD+ <=> Oxaloacetate + NADH + H+ (R00342, EC 1.1.1.37). Catalysed by malate dehydrogenase: MmcK (PTH_1367).
(5) (S)-Malate <=> Fumarate. (S)-Malate <=> Fumarate + H2O (R01082, EC 4.2.1.2). Catalysed by fumarate hydratase subunit alpha: MmcB (PTH_1356); fumarate hydratase subunit beta: MmcC (PTH_1357).
(6) Fumarate <=> Succinate. Quinone + Succinate <=> Hydroquinone + Fumarate (R02164, EC 1.3.5.1). Catalysed by succinate dehydrogenase flavoprotein subunit: SdhA (PTH_1017); succinate dehydrogenase iron-sulfur subunit: SdhB (PTH_1018); succinate dehydrogenase subunit C: SdhC (PTH_1016).
(7) Succinate => Succinyl-CoA. ATP + Succinate + CoA <=> ADP + Orthophosphate + Succinyl-CoA (R00405, EC 6.2.1.5). Catalysed by succinyl-CoA synthetase alpha subunit: MmcD2 (PTH_1359); succinyl-CoA synthetase beta subunit: MmcD1 (PTH_1358).
(8) Succinyl-CoA => 2-Oxoglutarate. 2 Reduced ferredoxin + Succinyl-CoA + CO2 + 2 H+ <=> 2 Oxidized ferredoxin + 2-Oxoglutarate + CoA (R01197, EC 1.2.7.11, 1.2.7.3). Catalysed by 2-oxoglutarate/2-oxoacid ferredoxin oxidoreductase subunit alpha: PorA; 2-oxoglutarate/2-oxoacid ferredoxin oxidoreductase subunit beta: PorB; 2-oxoglutarate ferredoxin oxidoreductase subunit delta: PTH_0059, PTH_0848, PTH_1204; 2-oxoglutarate ferredoxin oxidoreductase subunit gamma: PorG (PTH_0058), PorG (PTH_0845), PorG (PTH_1207).
(9) 2-Oxoglutarate => Isocitrate. Reaction R00267. No gene is listed for this step.
(10) Isocitrate => cis-Aconitate. Reaction R01900. No gene is listed for this step.
(11) cis-Aconitate => Citrate. Reaction R01325. No gene is listed for this step.
(12) Citrate => (3S)-Citryl-CoA. Reaction R01322. No gene is listed for this step.
(13) (3S)-Citryl-CoA => Oxaloacetate + Acetyl-CoA. Reaction R00354. No gene is listed for this step.

Reaction sequence 2 (genes listed for only part of it)
(1) CO2 => CO. CO + H2O + 2 Oxidized ferredoxin <=> CO2 + 2 Reduced ferredoxin + 2 H+ (R07157, EC 1.2.7.4). Catalysed by anaerobic carbon-monoxide dehydrogenase iron sulfur subunit: HycB (PTH_0486), HycB (PTH_0609).
(2) From the substrate of step 1: CO2 => Formate. Reaction R00134 or R12754. No gene is listed for this step.
(3) Formate + Tetrahydrofolate => 10-Formyltetrahydrofolate. Tetrahydrofolate + Formate + ATP <=> ADP + Orthophosphate + 10-Formyltetrahydrofolate (R00943, EC 6.3.4.3). Catalysed by formate--tetrahydrofolate ligase: MIS1 (PTH_0200).
(4) 10-Formyltetrahydrofolate => 5,10-Methenyltetrahydrofolate. 5,10-Methenyltetrahydrofolate + H2O <=> 10-Formyltetrahydrofolate + H+ (R01655, EC 3.5.4.9). Catalysed by methylenetetrahydrofolate dehydrogenase (NADP+) / methenyltetrahydrofolate cyclohydrolase: FolD (PTH_1183); methenyltetrahydrofolate cyclohydrolase: PTH_1184.
(5) 5,10-Methenyltetrahydrofolate => 5,10-Methylenetetrahydrofolate. 5,10-Methylenetetrahydrofolate + NADP+ <=> 5,10-Methenyltetrahydrofolate + NADPH (R01220, EC 1.5.1.5). Catalysed by methylenetetrahydrofolate dehydrogenase (NADP+) / methenyltetrahydrofolate cyclohydrolase: FolD.
(6) 5,10-Methylenetetrahydrofolate => 5-Methyltetrahydrofolate. 5-Methyltetrahydrofolate + NAD+ <=> 5,10-Methylenetetrahydrofolate + NADH + H+ (R07168, EC 1.5.1.54). Catalysed by methylenetetrahydrofolate reductase (NADH): MetF (PTH_1006).
(7) CO + 5-Methyltetrahydrofolate => Tetrahydrofolate + Acetyl-CoA. 5-Methyltetrahydrofolate + Co(I) corrinoid protein + H+ <=> Methyl-Co(III) corrinoid protein + Tetrahydrofolate (R02289, EC 2.1.1.258). Catalysed by 5-methyltetrahydrofolate corrinoid/iron sulfur protein methyltransferase: MetH (PTH_1004). Then: Acetyl-CoA + Co(I) corrinoid protein + H+ <=> CO + Methyl-Co(III) corrinoid protein + CoA (R08433). No gene is listed for this reaction. Alternatively: Tetrahydrofolate + Acetyl-CoA <=> 5-Methyltetrahydrofolate + CoA + CO (R10243, EC 2.1.1.258). Catalysed by acetyl-CoA decarbonylase/synthase, CODH/ACS complex subunit delta: CdhD (PTH_1003); acetyl-CoA decarbonylase/synthase, CODH/ACS complex subunit gamma: CdhE (PTH_1001); 5-methyltetrahydrofolate corrinoid/iron sulfur protein methyltransferase: MetH.

Further reactions
* Acetyl-CoA => Malonyl-CoA. ATP + Acetyl-CoA + HCO3- <=> ADP + Orthophosphate + Malonyl-CoA (R00742, EC 6.4.1.2). Catalysed by acetyl-CoA carboxylase, biotin carboxylase subunit: PTH_1175, AccC (PTH_1190); acetyl-CoA carboxylase carboxyl transferase subunit alpha: AccA (PTH_2216); acetyl-CoA carboxylase carboxyl transferase subunit beta: AccD (PTH_2217).
* (S)-Methylmalonyl-CoA => (R)-Methylmalonyl-CoA. (R)-Methylmalonyl-CoA <=> (S)-Methylmalonyl-CoA (R02765, EC 5.1.99.1). Catalysed by methylmalonyl-CoA/ethylmalonyl-CoA epimerase: MmcG (PTH_1363).
* (R)-Methylmalonyl-CoA <=> Succinyl-CoA (R00833, EC 5.4.99.2). Catalysed by methylmalonyl-CoA mutase, N-terminal domain: MmcE (PTH_1361); methylmalonyl-CoA mutase, C-terminal domain: MmcF (PTH_1362).
* 4-Hydroxybutyryl-CoA => Crotonoyl-CoA. 4-Hydroxybutyryl-CoA <=> Crotonoyl-CoA + H2O (R10782, EC 4.2.1.120). Catalysed by 4-hydroxybutyryl-CoA dehydratase / vinylacetyl-CoA-Delta-isomerase: PTH_1222, PTH_1770.
* Acetoacetyl-CoA => Acetyl-CoA. 2 Acetyl-CoA <=> CoA + Acetoacetyl-CoA (R00238, EC 2.3.1.9). Catalysed by acetyl-CoA C-acetyltransferase: PaaJ (PTH_0270).
* Acetate => Acetyl-CoA. ATP + Acetate + CoA <=> AMP + Diphosphate + Acetyl-CoA (R00235, EC 6.2.1.1). Catalysed by acetyl-CoA synthetase: Acs (PTH_2131).

Compounds on the reference map, across all species
CO2; Pyruvate; Acetyl-CoA; 2-Oxoglutarate; Acetate; Oxaloacetate; Succinate; Glyoxylate; Formate; Phosphoenolpyruvate; Malonyl-CoA; Succinyl-CoA; Propanoyl-CoA; Tetrahydrofolate; Fumarate; 5,10-Methylenetetrahydrofolate; (S)-Malate; Citrate; 3-Oxopropanoate; Acetyl phosphate; Succinate semialdehyde; 10-Formyltetrahydrofolate; CO; HCO3-; Isocitrate; Acetoacetyl-CoA; cis-Aconitate; 5-Methyltetrahydrofolate; 5,10-Methenyltetrahydrofolate; (3S)-Citryl-CoA; (S)-Methylmalonyl-CoA; Crotonoyl-CoA; Propenoyl-CoA; 4-Hydroxybutanoic acid; (3S)-Citramalyl-CoA; 3-Hydroxypropanoate; (S)-3-Hydroxybutanoyl-CoA; (R)-Methylmalonyl-CoA; L-Malyl-CoA; 3-Hydroxypropionyl-CoA; L-erythro-3-Methylmalyl-CoA; 2-Methylfumaryl-CoA; 4-Hydroxybutyryl-CoA; 3-Methylfumaryl-CoA

The pathway described above: Carbon fixation pathways in prokaryotes - Pelotomaculum thermopropionicum
KEGG pathway pth00720
Class: Metabolism > Energy metabolism

Carbon fixation is an important pathway for autotrophs living in various environments. Plants and cyanobacteria fix CO2 as organic compounds using solar energy mainly by the reductive pentose phosphate cycle (also called Calvin cycle, Calvin-Benson cycle, or Calvin-Benson-Bassham cycle). There are, at least, five additional carbon fixation pathways known to exist in autotrophic bacteria and archaea, which differ in reducing compounds, energy source, and oxygen sensitivity of enzymes. (i) The reductive citric acid cycle (Arnon-Buchanan cycle) is found in microaerophiles and anaerobes, such as green sulfur bacteria. In one complete turn of this cycle, four molecules of CO2 are fixed by the enzymes that are sensitive to oxygen, resulting in the production of one molecule of oxaloacetate, which is itself an intermediate of the cycle. (ii) The reductive acetyl-CoA pathway (Wood-Ljungdahl pathway) is found in strictly anaerobic bacteria and archaea (Proteobacteria, Planctomycetes, Spirochaetes, and Euryarchaeota), some of which are methane-forming. A bifunctional enzyme, carbon monoxide dehydrogenase/acetyl-CoA synthase, catalyzes the reactions from CO2 to CO and from CO2 to a methyl group, and then to generate acetyl-CoA. (iii) The 3-hydroxypropionate bicycle is found in some green non-sulphur bacteria of the family Chloroflexaceae. In one complete turn of this bicycle, three molecules of bicarbonate are converted into one molecule of pyruvate. In addition, this bicycle provides the secondary benefit of useful intermediates for biosynthesis: acetyl-CoA, glyoxylate, and succinyl-CoA. (iv) The hydroxypropionate-hydroxybutyrate cycle is found in aerobic Crenarchaeota, Acidianus, Metallosphaera, and Sulfolobales. Some of the intermediates and the carboxylation reactions are the same as in the 3-hydroxypropionate bicycle. One complete turn of this cycle generates two molecules of acetyl-CoA, one of which is reutilized in the the cycle and the other is removed for cell material biosynthesis. (v) The dicarboxylate-hydroxybutyrate cycle was named after its intermediates: succinate (a kind of dicarboxylate) and hydroxybutyrate. This cycle has been found only in Ignicoccus hospitals, a strictly anaerobic hyperthermophilic archaea. Recent genome study suggests that this cycle may exist in Desulfurococcales (to which Ignicoccus belongs) and Thermoproteales (a taxon close to the origin of archaea). The first half of the cycle, from acetyl-CoA to succinate-CoA, corresponds to the reductive citric acid cycle and the latter half of the cycle, from succinate-CoA to two molecules of acetyl-CoA, corresponds to the hydroxypropionate-hydroxybutyrate cycle.

Related pathways
* Carbon fixation by Calvin cycle
